Cellular respiration > oxidative phosphorylation
Calamus simplicifolius, MapMan bin assignment (PLAZA 5.0)

Identifier: 2.4
Parent bin: Cellular respiration
Child terms with annotated genes: Cellular respiration > oxidative phosphorylation > NADH dehydrogenase complex (66); Cellular respiration > oxidative phosphorylation > alternative NAD(P)H dehydrogenase activities (11); Cellular respiration > oxidative phosphorylation > cytochrome c reductase complex (18); Cellular respiration > oxidative phosphorylation > cytochrome c (7); Cellular respiration > oxidative phosphorylation > cytochrome c oxidase complex (21); Cellular respiration > oxidative phosphorylation > ATP synthase complex (16)

Cellular respiration > oxidative phosphorylation > NADH dehydrogenase complex (66):
CALSI_Maker00000376, CALSI_Maker00002132, CALSI_Maker00003005, CALSI_Maker00003029, CALSI_Maker00003797, CALSI_Maker00003804, CALSI_Maker00004203, CALSI_Maker00005923, CALSI_Maker00006053, CALSI_Maker00006414, CALSI_Maker00007122, CALSI_Maker00007849, CALSI_Maker00008226, CALSI_Maker00008276, CALSI_Maker00008768, CALSI_Maker00009877, CALSI_Maker00010693, CALSI_Maker00010759, CALSI_Maker00010943, CALSI_Maker00011588, CALSI_Maker00011944, CALSI_Maker00012820, CALSI_Maker00013226, CALSI_Maker00013317, CALSI_Maker00014972,
CALSI_Maker00015455, CALSI_Maker00015622, CALSI_Maker00016569, CALSI_Maker00016798, CALSI_Maker00017098, CALSI_Maker00018481, CALSI_Maker00020894, CALSI_Maker00021522, CALSI_Maker00022304, CALSI_Maker00022761, CALSI_Maker00022907, CALSI_Maker00029604, CALSI_Maker00030374, CALSI_Maker00032905, CALSI_Maker00033036, CALSI_Maker00033117, CALSI_Maker00033744, CALSI_Maker00033869, CALSI_Maker00034058, CALSI_Maker00035818, CALSI_Maker00037018, CALSI_Maker00038627, CALSI_Maker00038651, CALSI_Maker00039680, CALSI_Maker00040866,
CALSI_Maker00042391, CALSI_Maker00042520, CALSI_Maker00043244, CALSI_Maker00043976, CALSI_Maker00045131, CALSI_Maker00045330, CALSI_Maker00046255, CALSI_Maker00046308, CALSI_Maker00047025, CALSI_Maker00047226, CALSI_Maker00048762, CALSI_Maker00048904, CALSI_Maker00049757, CALSI_Maker00049783, CALSI_Maker00050687, CALSI_Maker00050718

Cellular respiration > oxidative phosphorylation > alternative NAD(P)H dehydrogenase activities (11):
CALSI_Maker00002735, CALSI_Maker00003153, CALSI_Maker00004301, CALSI_Maker00010291, CALSI_Maker00010295, CALSI_Maker00011967, CALSI_Maker00019158, CALSI_Maker00027089, CALSI_Maker00030610, CALSI_Maker00043542, CALSI_Maker00043640

Cellular respiration > oxidative phosphorylation > cytochrome c reductase complex (18):
CALSI_Maker00000342, CALSI_Maker00003673, CALSI_Maker00006440, CALSI_Maker00007608, CALSI_Maker00008695, CALSI_Maker00009759, CALSI_Maker00010057, CALSI_Maker00012597, CALSI_Maker00016795, CALSI_Maker00029828, CALSI_Maker00030551, CALSI_Maker00033604, CALSI_Maker00034572, CALSI_Maker00036371, CALSI_Maker00036476, CALSI_Maker00039921, CALSI_Maker00045401, CALSI_Maker00051219

Cellular respiration > oxidative phosphorylation > cytochrome c (7):
CALSI_Maker00000148, CALSI_Maker00003664, CALSI_Maker00020085, CALSI_Maker00026527, CALSI_Maker00035026, CALSI_Maker00035394, CALSI_Maker00040445

Cellular respiration > oxidative phosphorylation > cytochrome c oxidase complex (21):
CALSI_Maker00034112 CALSI_Maker00003132 CALSI_Maker00008918 CALSI_Maker00028016 CALSI_Maker00033935 CALSI_Maker00043947 CALSI_Maker00040548 CALSI_Maker00016707 CALSI_Maker00046156 CALSI_Maker00003276 CALSI_Maker00012410 CALSI_Maker00023266 CALSI_Maker00030821 CALSI_Maker00026051 CALSI_Maker00019360 CALSI_Maker00031285 CALSI_Maker00000698 CALSI_Maker00033197 CALSI_Maker00030309 CALSI_Maker00012401 CALSI_Maker00041201

Cellular respiration > oxidative phosphorylation > ATP synthase complex (16):
CALSI_Maker00022673, CALSI_Maker00031876, CALSI_Maker00031903, CALSI_Maker00034118, CALSI_Maker00035631, CALSI_Maker00037044, CALSI_Maker00037357, CALSI_Maker00039281, CALSI_Maker00042082, CALSI_Maker00042987, CALSI_Maker00045807, CALSI_Maker00047584, CALSI_Maker00048916, CALSI_Maker00049486, CALSI_Maker00050256, CALSI_Maker00050900
